Phosphatidylinositol phosphate biosynthesis in Nyctibius grandis

Class: Phospholipid metabolism. Proteins placed by automatic annotation (unreviewed entries).

Member: phosphatidylinositol-4,5-bisphosphate 3-kinase (EC 2.7.1.153). Genes: Pik3cg_0 (NYCGRA_R04357, A0A7L2GDP4)
  a 1,2-diacyl-sn-glycero-3-phospho-(1D-myo-inositol-4,5-bisphosphate) + ATP = a 1,2-diacyl-sn-glycero-3-phospho-(1D-myo-inositol-3,4,5-trisphosphate) + ADP + H(+) [RHEA:21292]
Member: phosphatidylinositol-4,5-bisphosphate 3-kinase (EC 2.7.1.153); phosphatidylinositol 3-kinase (EC 2.7.1.137). Genes: Pik3cd (NYCGRA_R01734, A0A7L2GRP2)
  a 1,2-diacyl-sn-glycero-3-phospho-(1D-myo-inositol-4,5-bisphosphate) + ATP = a 1,2-diacyl-sn-glycero-3-phospho-(1D-myo-inositol-3,4,5-trisphosphate) + ADP + H(+) [RHEA:21292]
  1-octadecanoyl-2-(5Z,8Z,11Z,14Z)-eicosatetraenoyl-sn-glycero-3-phospho-1D-myo-inositol 4,5-bisphosphate + ATP = 1-octadecanoyl-2-(5Z,8Z,11Z,14Z-eicosatetraenoyl)-sn-glycero-3-phospho-(1D-myo-inositol 3,4,5-triphosphate) + ADP + H(+) [RHEA:43396]
  a 1,2-diacyl-sn-glycero-3-phospho-(1D-myo-inositol) + ATP = a 1,2-diacyl-sn-glycero-3-phospho-(1D-myo-inositol-3-phosphate) + ADP + H(+) [RHEA:12709]
